MapMan bin: Lipid metabolism > fatty acid biosynthesis > acetyl-CoA generation > plastidial pyruvate dehydrogenase complex > dihydrolipoamide dehydrogenase component E3
Species: Durio zibethinus
Database: MapMan bin assignment (PLAZA 5.0)
Identifier: 5.1.2.2.3
Parent bin: Lipid metabolism > fatty acid biosynthesis > acetyl-CoA generation > plastidial pyruvate dehydrogenase complex

Genes assigned to this bin (2):
- Duzib151G0666
- Duzib212G0973
